GDP-alpha-D-mannose biosynthesis in Tetrapyrgos nigripes

Class: Nucleotide-sugar biosynthesis. Proteins placed by automatic annotation (unreviewed entries).

Sub-pathway: alpha-D-mannose 1-phosphate from D-fructose 6-phosphate
Step 1 of 2: mannose-6-phosphate isomerase (EC 5.3.1.8). Genes: D9758_005347 (A0A8H5GI03)
  D-mannose 6-phosphate = D-fructose 6-phosphate [RHEA:12356]
Step 2 of 2: phosphomannomutase (EC 5.4.2.8). Genes: D9758_006033 (A0A8H5D861), D9758_006034 (A0A8H5D883)
  alpha-D-mannose 1-phosphate = D-mannose 6-phosphate [RHEA:11140]
